# Sulfur metabolism - Cryptococcus neoformans var. grubii H99
KEGG pathway cng00920
Organism: Cryptococcus neoformans var. grubii H99 (Eukaryotes > Fungi > Basidiomycetes > Tremellomycetes)
Genes are placed on KEGG's reference pathway by orthology. The organism may not use every step.
Class: Metabolism > Energy metabolism

Sulfur is an essential element for life and the metabolism of organic sulfur compounds plays an important role in the global sulfur cycle. Sulfur occurs in various oxidation states ranging from +6 in sulfate to -2 in sulfide (H2S). Sulfate reduction can occur in both an energy consuming assimilatory pathway and an energy producing dissimilatory pathway. The assimilatory pathway, which is found in a wide range of organisms, produces reduced sulfur compounds for the biosynthesis of S-containing amino acids and does not lead to direct excretion of sulfide. In the dissimilatory pathway, which is restricted to obligatory anaerobic bacterial and archaeal lineages, sulfate (or sulfur) is the terminal electron acceptor of the respiratory chain producing large quantities of inorganic sulfide. Both pathways start from the activation of sulfate by reaction with ATP to form adenylyl sulfate (APS). In the assimilatory pathway APS is converted to 3'-phosphoadenylyl sulfate (PAPS) and then reduced to sulfite, and sulfite is further reduced to sulfide by the assimilatory sulfite reductase. In the dissimilatory pathway APS is directly reduced to sulfite, and sulfite is further reduced to sulfide by the dissimilatory sulfite reductase. The capacity for oxidation of sulfur is quite widespread among bacteria and archaea, comprising phototrophs and chemolithoautotrophs. The SOX (sulfur-oxidation) system is a well-known sulfur oxidation pathway and is found in both photosynthetic and non-photosynthetic sulfur-oxidizing bacteria. Green sulfur bacteria and purple sulfur bacteria carry out anoxygenic photosynthesis with reduced sulfur compounds such as sulfide and elemental sulfur, as well as thiosulfate (in some species with the SOX system), as the electron donor for photoautotrophic growth. In some chemolithoautotrophic sulfur oxidizers (such as Thiobacillus denitrificans), it has been suggested that dissimilatory sulfur reduction enzymes operate in the reverse direction, forming a sulfur oxidation pathway from sulfite to APS and then to sulfate.

Assimilatory sulfate reduction, sulfate => H2S (module M00176, complete in this genome)
1. Sulfate <=> Adenylyl sulfate. ATP + Sulfate <=> Diphosphate + Adenylyl sulfate (R00529, EC 2.7.7.4). Catalysed by sulfate adenylyltransferase: CNAG_04215.
2. Adenylyl sulfate => 3'-Phosphoadenylyl sulfate. ATP + Adenylyl sulfate <=> ADP + 3'-Phosphoadenylyl sulfate (R00509, EC 2.7.1.25). Catalysed by adenylylsulfate kinase: CNAG_02202.
3. 3'-Phosphoadenylyl sulfate => Sulfite. Thioredoxin + 3'-Phosphoadenylyl sulfate <=> Thioredoxin disulfide + Sulfite + Adenosine 3',5'-bisphosphate (R02021, EC 1.8.4.8). Catalysed by phosphoadenosine phosphosulfate reductase: CNAG_03898.
4. Sulfite <=> Hydrogen sulfide. Hydrogen sulfide + 3 NADP+ + 3 H2O <=> Sulfite + 3 NADPH + 3 H+ (R00858, EC 1.8.1.2). Catalysed by sulfite reductase (NADPH) flavoprotein alpha-component: CNAG_03168; sulfite reductase (NADPH) hemoprotein beta-component: CNAG_05070.

Further reactions
  O-Acetyl-L-serine + Hydrogen sulfide => L-Cysteine. O-Acetyl-L-serine + Hydrogen sulfide <=> L-Cysteine + Acetate (R00897, EC 2.5.1.47). Catalysed by cysteine synthase: CNAG_05028, CNAG_05611.
  Sulfate <=> Adenylyl sulfate. ADP + Sulfate <=> Orthophosphate + Adenylyl sulfate (R00530, EC 2.7.7.5). Catalysed by sulfate adenylyltransferase (ADP) / ATP adenylyltransferase: CNAG_05226; sulfate adenylyltransferase (ADP) / adenylylsulfatase: CNAG_07968.
  Adenylyl sulfate => Sulfate. Adenylyl sulfate + H2O <=> AMP + Sulfate (R00531, EC 3.6.2.1). Catalysed by sulfate adenylyltransferase (ADP) / adenylylsulfatase: CNAG_07968.
  3'-Phosphoadenylyl sulfate => Adenylyl sulfate. 3'-Phosphoadenylyl sulfate + H2O <=> Adenylyl sulfate + Orthophosphate (R00508, EC 3.1.3.7). Catalysed by 3'(2'), 5'-bisphosphate nucleotidase: CNAG_07354.
  O-Succinyl-L-homoserine + Hydrogen sulfide => Succinate + L-Homocysteine. O-Succinyl-L-homoserine + Hydrogen sulfide <=> L-Homocysteine + Succinate (R01288, EC 2.5.1.48). Catalysed by cystathionine gamma-synthase: CNAG_01609.
  Hydrogen sulfide => S-Sulfanylglutathione. Hydrogen sulfide + Glutathione + Quinone <=> S-Sulfanylglutathione + Hydroquinone (R11929, EC 1.8.5.8). Catalysed by eukaryotic sulfide quinone oxidoreductase: CNAG_01981.
  Thiosulfate => Sulfite. Thiosulfate + Cyanide ion <=> Sulfite + Thiocyanate (R01931, EC 2.8.1.1). Catalysed by thiosulfate/3-mercaptopyruvate sulfurtransferase: CNAG_01252.
  L-Homoserine => O-Succinyl-L-homoserine. Succinyl-CoA + L-Homoserine <=> CoA + O-Succinyl-L-homoserine (R01777, EC 2.3.1.46). Catalysed by homoserine O-acetyltransferase/O-succinyltransferase: CNAG_05122.

Compounds on the reference map, across all species
Acetate; Succinate; 3'-Phosphoadenylyl sulfate; Adenosine 3',5'-bisphosphate; Sulfate; L-Serine; Acetaldehyde; Sulfur; Sulfite; L-Cysteine; L-Homocysteine; Adenylyl sulfate; Taurine; L-Homoserine; Hydrogen sulfide; Thiosulfate; Methanethiol; Dimethyl sulfide; O-Acetyl-L-serine; O-Succinyl-L-homoserine; Trithionate; Tetrathionate; 2-(Methylthio)ethanesulfonate; S,S-Dimethyl-beta-propiothetin; 3-(Methylthio)propanoate; Dimethyl sulfone; Dimethyl sulfoxide; Methanesulfonic acid; Alkanesulfonate; S-Sulfanylglutathione; Polysulfide; 3-(Methylthio)propanoyl-CoA; 3-(Methylthio)acryloyl-CoA; Protein-trisulfide

Modules complete in this genome
  Assimilatory sulfate reduction, sulfate => H2S (M00176)

Related pathways
  Glycine, serine and threonine metabolism; Cysteine and methionine metabolism; Methane metabolism
